EMBL GEMs Marinitoga piezophila KA3: Arginine and proline metabolism
Organism: Marinitoga piezophila KA3
16 reactions and 10 genes.
The model file names no subsystems; reactions are grouped by the subsystem or pathway that their identifiers have in BiGG, VMH, KEGG or MetaCyc, so a group may be only a fragment of its pathway.

- N2-Acetyl-L-ornithine + 2-Oxoglutarate ⇌ N-Acetyl-L-glutamate 5-semialdehyde + L-Glutamate in the cytosol. Acetylornithine transaminase (EC 2.6.1.11), encoded by WP_014296092.1.
- N-Acetyl-L-glutamate 5-semialdehyde + H2O → Acetate + L-Glutamate 5-semialdehyde in the cytosol. N-acetylornithine deacetylase, no gene assigned.
- L-Glutamate 5-semialdehyde → 1-Pyrroline-5-carboxylate + H+ + H2O in the cytosol. L-glutamate 5-semialdehyde dehydratase (spontaneous), spontaneous (no gene).
- 1-Pyrroline-5-carboxylate + 2 H+ + Nicotinamide adenine dinucleotide phosphate - reduced → Nicotinamide adenine dinucleotide phosphate + L-Proline in the cytosol. Pyrroline-5-carboxylate reductase (EC 1.5.1.2), encoded by WP_014297422.1.
- Acetyl-CoA + L-Glutamate → N-Acetyl-L-glutamate + Coenzyme A + H+ in the cytosol. N-acetylglutamate synthase (EC 2.3.1.1), no gene assigned.
- ATP + L-Glutamate → ADP + L-Glutamate 5-phosphate in the cytosol. Glutamate 5-kinase (EC 2.7.2.11), encoded by WP_014297420.1.
- L-Glutamate 5-phosphate + H+ + Nicotinamide adenine dinucleotide phosphate - reduced → L-Glutamate 5-semialdehyde + Nicotinamide adenine dinucleotide phosphate + Phosphate in the cytosol. Glutamate-5-semialdehyde dehydrogenase (EC 1.2.1.41), encoded by WP_014297421.1.
- S-Adenosyl-L-methionine + H+ → S-Adenosylmethioninamine + CO2 in the cytosol. Adenosylmethionine decarboxylase (EC 4.1.1.50), encoded by WP_014296904.1.
- S-Adenosylmethioninamine + Putrescine → 5-Methylthioadenosine + H+ + Spermidine in the cytosol. Spermidine synthase (EC 2.5.1.16), encoded by WP_014296905.1.
- 5-Methylthioadenosine + Phosphate → Adenine + 5-Methylthio-5-deoxy-D-ribose 1-phosphate in the cytosol. 5  methylthioadenosine phosphorylase (EC 2.4.2.28), no gene assigned.
- 5-Methylthio-5-deoxy-D-ribose 1-phosphate ⇌ 5-Methylthio-5-deoxy-D-ribulose 1-phosphate in the cytosol. 5-methylthioribose-1-phosphate isomerase (EC 5.3.1.23), encoded by WP_014297071.1.
- 5-Methylthio-5-deoxy-D-ribulose 1-phosphate → H2O + 2,3-diketo-5-methylthio-1-phosphopentane in the cytosol. 5-Methylthio-5-deoxy-D-ribulose 1-phosphate dehydratase (EC 4.2.1.109), no gene assigned.
- 3 H2O + 2,3-diketo-5-methylthio-1-phosphopentane → Formate + 6 H+ + Phosphate + 2-keto-4-methylthiobutyrate in the cytosol. 2 3 diketo 5 methylthio 1 phosphopentane degradation reaction, no gene assigned.
- Carbamoyl phosphate + Ornithine ⇌ L-Citrulline + H+ + Phosphate in the cytosol. Ornithine carbamoyltransferase (EC 2.1.3.3), encoded by WP_014296187.1 or WP_014297164.1.
- H+ + Ornithine → CO2 + Putrescine in the cytosol. Ornithine Decarboxylase (EC 4.1.1.17), encoded by WP_014296261.1.
- 2-Oxoglutarate + Ornithine → L-Glutamate + L-Glutamate 5-semialdehyde in the cytosol. Ornithine transaminase (EC 2.6.1.13), encoded by WP_014296092.1.

Genes: WP_014296092.1, WP_014296904.1, WP_014297421.1, WP_014297420.1, WP_014297071.1, WP_014296187.1, WP_014297164.1, WP_014296261.1, WP_014297422.1, WP_014296905.1